Transport, extracellular in Paenibacillus sp JDR 2 (part 2 of 2)
Subsystem of AGORA2 Paenibacillus sp JDR 2, a genome-scale metabolic model of Paenibacillus sp JDR 2, version 2.01. It holds 160 reactions and 230 genes.
Reactions are grouped by the subsystem they have in other AGORA2 strains.

77. Glycyl-L-phenylalanine transport via ABC system
   ATP [cytoplasm] + Glycylphenylalanine [extracellular] + H2O [cytoplasm] => ADP [cytoplasm] + Glycylphenylalanine [cytoplasm] + H+ [cytoplasm] + phosphate [cytoplasm]
   Genes: PJDR2_RS01480 or PJDR2_RS18740 or PJDR2_RS29335 or PJDR2_RS26225 or PJDR2_RS20915 or PJDR2_RS24250 or PJDR2_RS01490 or PJDR2_RS20925 or PJDR2_RS29345 or PJDR2_RS18750 or PJDR2_RS01485 or PJDR2_RS24255 or PJDR2_RS18745 or PJDR2_RS29340 or PJDR2_RS26240 or PJDR2_RS18760 or PJDR2_RS03895 or PJDR2_RS15195 or PJDR2_RS29355 or PJDR2_RS24270 or PJDR2_RS01500

78. Glycyl-L-proline transport via ABC system
   ATP [cytoplasm] + Glycylproline [extracellular] + H2O [cytoplasm] => ADP [cytoplasm] + Glycylproline [cytoplasm] + H+ [cytoplasm] + phosphate [cytoplasm]
   Genes: PJDR2_RS01480 or PJDR2_RS18740 or PJDR2_RS24250 or PJDR2_RS26225 or PJDR2_RS20915 or PJDR2_RS29335 or PJDR2_RS18750 or PJDR2_RS29345 or PJDR2_RS01490 or PJDR2_RS20925 or PJDR2_RS29340 or PJDR2_RS24255 or PJDR2_RS18745 or PJDR2_RS01485 or PJDR2_RS26240 or PJDR2_RS18760 or PJDR2_RS15195 or PJDR2_RS03895 or PJDR2_RS29355 or PJDR2_RS24270 or PJDR2_RS01500

79. Glycyl-L-tyrosine transport via ABC system
   ATP [cytoplasm] + Glycyl-L-tyrosine [extracellular] + H2O [cytoplasm] => ADP [cytoplasm] + Glycyl-L-tyrosine [cytoplasm] + H+ [cytoplasm] + phosphate [cytoplasm]
   Genes: PJDR2_RS18740 or PJDR2_RS01480 or PJDR2_RS29335 or PJDR2_RS26225 or PJDR2_RS20915 or PJDR2_RS24250 or PJDR2_RS18750 or PJDR2_RS01490 or PJDR2_RS20925 or PJDR2_RS29345 or PJDR2_RS29340 or PJDR2_RS01485 or PJDR2_RS24255 or PJDR2_RS18745 or PJDR2_RS26240 or PJDR2_RS24270 or PJDR2_RS29355 or PJDR2_RS01500 or PJDR2_RS18760 or PJDR2_RS15195 or PJDR2_RS03895

80. H2O Transport via Diffusion
   H2O [extracellular] <=> H2O [cytoplasm]

81. Heme transport via ABC system, EC 3.6.3.41
   ATP [cytoplasm] + H2O [cytoplasm] + Protoheme [extracellular] => ADP [cytoplasm] + H+ [cytoplasm] + Protoheme [cytoplasm] + phosphate [cytoplasm]
   Genes: PJDR2_RS02070 and PJDR2_RS02075 and PJDR2_RS02065

82. hexanesulfonate transport via ABC system
   ATP [cytoplasm] + H2O [cytoplasm] + hexanesulfonate [extracellular] => ADP [cytoplasm] + H+ [cytoplasm] + hexanesulfonate [cytoplasm] + phosphate [cytoplasm]
   Genes: (PJDR2_RS27440 or PJDR2_RS32790 or PJDR2_RS03935) and (PJDR2_RS03915 or PJDR2_RS31110 or PJDR2_RS24775) and (PJDR2_RS32785 or PJDR2_RS03920 or PJDR2_RS31095 or PJDR2_RS27455 or PJDR2_RS27460)

83. Mercury (Hg+2) ABC transporter
   ATP [cytoplasm] + H2O [cytoplasm] + Hg2+ [cytoplasm] => ADP [cytoplasm] + H+ [cytoplasm] + Hg2+ [extracellular] + phosphate [cytoplasm]
   Genes: PJDR2_RS14065 or PJDR2_RS16930 or PJDR2_RS05950

84. Hypoxanthine Transport
   Hypoxanthine [extracellular] <=> Hypoxanthine [cytoplasm]
   Genes: PJDR2_RS01850 or PJDR2_RS04385

85. L-isoleucine transport via ABC system
   ATP [cytoplasm] + H2O [cytoplasm] + L-isoleucine [extracellular] => ADP [cytoplasm] + H+ [cytoplasm] + L-isoleucine [cytoplasm] + phosphate [cytoplasm]
   Genes: PJDR2_RS18235 or PJDR2_RS18240 or PJDR2_RS18245

86. isethionate transport via ABC system
   ATP [cytoplasm] + H2O [cytoplasm] + Isethionic acid [extracellular] => ADP [cytoplasm] + H+ [cytoplasm] + Isethionic acid [cytoplasm] + phosphate [cytoplasm]
   Genes: (PJDR2_RS31110 or PJDR2_RS03915 or PJDR2_RS24775) and (PJDR2_RS03935 or PJDR2_RS32790 or PJDR2_RS27440) and (PJDR2_RS31095 or PJDR2_RS27460 or PJDR2_RS27455 or PJDR2_RS32785 or PJDR2_RS03920)

87. Lactulose transport via proton symport
   H+ [extracellular] + Lactulose [extracellular] <=> H+ [cytoplasm] + Lactulose [cytoplasm]

88. lactose transport via ABC system (import)
   ATP [cytoplasm] + H2O [cytoplasm] + Lactose [extracellular] => ADP [cytoplasm] + H+ [cytoplasm] + Lactose [cytoplasm] + phosphate [cytoplasm]
   Genes: (PJDR2_RS25635 or PJDR2_RS17820 or PJDR2_RS27765) and (PJDR2_RS17815 or PJDR2_RS27785 or PJDR2_RS25645) and (PJDR2_RS17810 or PJDR2_RS27780 or PJDR2_RS25640 or PJDR2_RS21230 or PJDR2_RS08600 or PJDR2_RS18085)

89. L-cysteate transport via ABC system
   L-cysteate(1-) [extracellular] + ATP [cytoplasm] + H2O [cytoplasm] => L-cysteate(1-) [cytoplasm] + ADP [cytoplasm] + H+ [cytoplasm] + phosphate [cytoplasm]
   Genes: (PJDR2_RS31095 or PJDR2_RS27455 or PJDR2_RS27460 or PJDR2_RS32785 or PJDR2_RS03920) and (PJDR2_RS32790 or PJDR2_RS27440 or PJDR2_RS03935) and (PJDR2_RS03915 or PJDR2_RS31110 or PJDR2_RS24775)

90. L-leucine transport via ABC system
   ATP [cytoplasm] + H2O [cytoplasm] + L-leucine [extracellular] => ADP [cytoplasm] + H+ [cytoplasm] + L-leucine [cytoplasm] + phosphate [cytoplasm]
   Genes: PJDR2_RS18235 or PJDR2_RS18240 or PJDR2_RS18245

91. maltohexaose transport via ABC system
   ATP [cytoplasm] + H2O [cytoplasm] + Maltohexaose [extracellular] => ADP [cytoplasm] + H+ [cytoplasm] + Maltohexaose [cytoplasm] + phosphate [cytoplasm]
   Genes: PJDR2_RS06970 or PJDR2_RS03995 or PJDR2_RS04945 or PJDR2_RS28095 or PJDR2_RS19330 or PJDR2_RS04000 or PJDR2_RS07080 or PJDR2_RS04950 or PJDR2_RS03990 or PJDR2_RS04940 or PJDR2_RS10190

92. Maltotriose transport via ABC system, EC 3.6.3
   ATP [cytoplasm] + H2O [cytoplasm] + maltotriose [extracellular] => ADP [cytoplasm] + H+ [cytoplasm] + maltotriose [cytoplasm] + phosphate [cytoplasm]
   Genes: (PJDR2_RS28095 or PJDR2_RS06970 or PJDR2_RS03995 or PJDR2_RS04945) and unknown gene and (PJDR2_RS04940 or PJDR2_RS03990 or PJDR2_RS10190) and (PJDR2_RS07080 or PJDR2_RS04950 or PJDR2_RS19330 or PJDR2_RS04000)

93. maltose transport via ABC system, EC 3.6.3.19
   ATP [cytoplasm] + H2O [cytoplasm] + Maltose [extracellular] => ADP [cytoplasm] + H+ [cytoplasm] + Maltose [cytoplasm] + phosphate [cytoplasm]
   Genes: ((PJDR2_RS28005 or PJDR2_RS23385 or PJDR2_RS04670 or PJDR2_RS18300 or PJDR2_RS20540 or PJDR2_RS01130 or PJDR2_RS13005 or PJDR2_RS10330 or PJDR2_RS31385) and (PJDR2_RS02525 or PJDR2_RS27645 or PJDR2_RS04675 or PJDR2_RS19320 or PJDR2_RS13010 or PJDR2_RS23815 or PJDR2_RS04960 or PJDR2_RS18310 or PJDR2_RS28015 or PJDR2_RS25350 or PJDR2_RS04660 or PJDR2_RS20800 or PJDR2_RS18650 or PJDR2_RS27200 or PJDR2_RS10325 or PJDR2_RS04745 or PJDR2_RS01120) and (PJDR2_RS25360 or PJDR2_RS04755 or PJDR2_RS02515 or PJDR2_RS10335 or PJDR2_RS20545 or PJDR2_RS13000 or PJDR2_RS04345 or PJDR2_RS28010 or PJDR2_RS23390 or PJDR2_RS27195)) or PJDR2_RS00855 or ((PJDR2_RS17820 or PJDR2_RS27765 or PJDR2_RS25635) and (PJDR2_RS25645 or PJDR2_RS27785 or PJDR2_RS17815) and (PJDR2_RS27780 or PJDR2_RS17810 or PJDR2_RS21230 or PJDR2_RS08600 or PJDR2_RS18085 or PJDR2_RS25640)) or ((PJDR2_RS10190 or PJDR2_RS04940 or PJDR2_RS03990) and (PJDR2_RS19330 or PJDR2_RS04000 or PJDR2_RS07080 or PJDR2_RS04950) and (PJDR2_RS28095 or PJDR2_RS06970 or PJDR2_RS03995 or PJDR2_RS04945))

94. maltose transport via PEP:Pyr PTS
   Maltose [extracellular] + Phosphoenolpyruvate [cytoplasm] => Maltose 6-phosphate [cytoplasm] + Pyruvate [cytoplasm]
   Genes: unknown gene and (PJDR2_RS31285 or PJDR2_RS10265 or PJDR2_RS19160) and unknown genes

95. mannotriose transport via ABC transporter
   ATP [cytoplasm] + H2O [cytoplasm] + mannotriose (beta-1,4) [extracellular] => ADP [cytoplasm] + H+ [cytoplasm] + mannotriose (beta-1,4) [cytoplasm] + phosphate [cytoplasm]

96. Melibiose transport in via symport, reversible
   H+ [extracellular] + Melibiose [extracellular] <=> H+ [cytoplasm] + Melibiose [cytoplasm]
   Genes: PJDR2_RS20565

97. L-methionyl-L-alanine transport via ABC system
   ATP [cytoplasm] + H2O [cytoplasm] + L-methionyl-L-alanine [extracellular] => ADP [cytoplasm] + H+ [cytoplasm] + L-methionyl-L-alanine [cytoplasm] + phosphate [cytoplasm]
   Genes: PJDR2_RS26225 or PJDR2_RS20915 or PJDR2_RS29335 or PJDR2_RS24250 or PJDR2_RS18740 or PJDR2_RS01480 or PJDR2_RS18750 or PJDR2_RS29345 or PJDR2_RS20925 or PJDR2_RS01490 or PJDR2_RS29340 or PJDR2_RS18745 or PJDR2_RS24255 or PJDR2_RS01485 or PJDR2_RS26240 or PJDR2_RS15195 or PJDR2_RS03895 or PJDR2_RS18760 or PJDR2_RS01500 or PJDR2_RS24270 or PJDR2_RS29355

98. D-methionine transport via ABC system
   ATP [cytoplasm] + H2O [cytoplasm] + D-Methionine [extracellular] => ADP [cytoplasm] + H+ [cytoplasm] + D-Methionine [cytoplasm] + phosphate [cytoplasm]
   Genes: (PJDR2_RS11990 or PJDR2_RS08405 or PJDR2_RS23740) and (PJDR2_RS27890 or PJDR2_RS11985 or PJDR2_RS08400 or PJDR2_RS00550) and unknown gene

99. L-methionine S-oxide transport via ABC system
   ATP [cytoplasm] + H2O [cytoplasm] + L-Methionine Sulfoxide [extracellular] => ADP [cytoplasm] + H+ [cytoplasm] + L-Methionine Sulfoxide [cytoplasm] + phosphate [cytoplasm]
   Genes: unknown gene and (PJDR2_RS11985 or PJDR2_RS27890 or PJDR2_RS08400 or PJDR2_RS00550) and (PJDR2_RS23740 or PJDR2_RS08405 or PJDR2_RS11990)

100. L-methionine R-oxide transport via ABC system
   ATP [cytoplasm] + H2O [cytoplasm] + L-methionine-R-sulfoxide [extracellular] => ADP [cytoplasm] + H+ [cytoplasm] + L-methionine-R-sulfoxide [cytoplasm] + phosphate [cytoplasm]
   Genes: unknown gene and (PJDR2_RS00550 or PJDR2_RS08400 or PJDR2_RS11985 or PJDR2_RS27890) and (PJDR2_RS08405 or PJDR2_RS11990 or PJDR2_RS23740)

101. L-methionine transport via ABC system
   ATP [cytoplasm] + H2O [cytoplasm] + L-methionine [extracellular] => ADP [cytoplasm] + H+ [cytoplasm] + L-methionine [cytoplasm] + phosphate [cytoplasm]
   Genes: (PJDR2_RS23740 or PJDR2_RS11990 or PJDR2_RS08405) and (PJDR2_RS11985 or PJDR2_RS27890 or PJDR2_RS08400 or PJDR2_RS00550) and unknown gene

102. Menaquinone secretion (menaquinone 7)
   Menaquinone 7 [extracellular] => Menaquinone 7 [cytoplasm]

103. mannitol transport via PEP:Pyr PTS
   D-Mannitol [extracellular] + Phosphoenolpyruvate [cytoplasm] => D-Mannitol 1-phosphate [cytoplasm] + Pyruvate [cytoplasm]
   Genes: (PJDR2_RS10265 or PJDR2_RS31285 or PJDR2_RS19160) and PJDR2_RS31305 and unknown gene and (PJDR2_RS31305 or PJDR2_RS31295) and PJDR2_RS31305

104. manganese transport via ABC system, EC 3.6.3.35
   ATP [cytoplasm] + H2O [cytoplasm] + Mn2+ [extracellular] => ADP [cytoplasm] + H+ [cytoplasm] + Mn2+ [cytoplasm] + phosphate [cytoplasm]
   Genes: PJDR2_RS24455 and PJDR2_RS24465 and PJDR2_RS24470 and PJDR2_RS24460

105. manganese transport in via proton symport
   H+ [extracellular] + Mn2+ [extracellular] => H+ [cytoplasm] + Mn2+ [cytoplasm]
   Genes: PJDR2_RS21715

106. molybdate transport via ABC system, EC 3.6.3.29
   ATP [cytoplasm] + H2O [cytoplasm] + Molybdate [extracellular] => ADP [cytoplasm] + H+ [cytoplasm] + Molybdate [cytoplasm] + phosphate [cytoplasm]
   Genes: PJDR2_RS14255

107. MOPS transport via ABC system
   ATP [cytoplasm] + H2O [cytoplasm] + 3-(n-Morpholino)Propanesulfonic Acid [extracellular] => ADP [cytoplasm] + H+ [cytoplasm] + 3-(n-Morpholino)Propanesulfonic Acid [cytoplasm] + phosphate [cytoplasm]
   Genes: (PJDR2_RS03935 or PJDR2_RS27440 or PJDR2_RS32790) and (PJDR2_RS24775 or PJDR2_RS03915 or PJDR2_RS31110) and (PJDR2_RS27455 or PJDR2_RS31095 or PJDR2_RS27460 or PJDR2_RS32785 or PJDR2_RS03920)

108. methanesulfonate transport via ABC system (periplasm)
   ATP [cytoplasm] + H2O [cytoplasm] + methanesulfonate [extracellular] => ADP [cytoplasm] + H+ [cytoplasm] + methanesulfonate [cytoplasm] + phosphate [cytoplasm]
   Genes: (PJDR2_RS31110 or PJDR2_RS03915 or PJDR2_RS24775) and (PJDR2_RS03935 or PJDR2_RS27440 or PJDR2_RS32790) and (PJDR2_RS31095 or PJDR2_RS27460 or PJDR2_RS27455 or PJDR2_RS03920 or PJDR2_RS32785)

109. Sodium Proton Antiporter (H:Na Is 1:1)
   H+ [extracellular] + Sodium [cytoplasm] <=> H+ [cytoplasm] + Sodium [extracellular]
   Genes: PJDR2_RS03085 or PJDR2_RS14240 or (unknown gene and PJDR2_RS14240)

110. Transport of Ammonium ion, EC 3.2.1.18
   Ammonium [extracellular] <=> Ammonium [cytoplasm]

111. O2 transport in via diffusion
   O2 [extracellular] => O2 [cytoplasm]

112. Octadecanoate transport via proton symport
   H+ [extracellular] + octadecanoate (n-C18:0) [extracellular] => H+ [cytoplasm] + octadecanoate (n-C18:0) [cytoplasm]

113. Oxalate secretion by diffusion
   oxalate(2-) [cytoplasm] => oxalate(2-) [extracellular]

114. Lead (Pb+2) ABC transporter
   ATP [cytoplasm] + H2O [cytoplasm] + Lead [cytoplasm] => ADP [cytoplasm] + H+ [cytoplasm] + Lead [extracellular] + phosphate [cytoplasm]
   Genes: PJDR2_RS05950 or PJDR2_RS14065 or PJDR2_RS16930

115. phosphate transport via ABC system, EC 3.6.3.27
   ATP [cytoplasm] + H2O [cytoplasm] + phosphate [extracellular] => ADP [cytoplasm] + H+ [cytoplasm] + 2 phosphate [cytoplasm]
   Genes: (PJDR2_RS24365 or PJDR2_RS09345) and (PJDR2_RS24370 or PJDR2_RS09340) and (PJDR2_RS09335 or PJDR2_RS24375) and (PJDR2_RS07880 or PJDR2_RS09330)

116. PIt6b irreversible
   H+ [extracellular] + phosphate [extracellular] => H+ [cytoplasm] + phosphate [cytoplasm]
   Genes: PJDR2_RS04505

117. PIt7ir
   3 Sodium [extracellular] + phosphate [extracellular] => 3 Sodium [cytoplasm] + phosphate [cytoplasm]
   Genes: PJDR2_RS11295

118. Diphosphate export via proton symport
   H+ [cytoplasm] + Diphosphate [cytoplasm] => H+ [extracellular] + Diphosphate [extracellular]
   Genes: PJDR2_RS04505

119. L-proline transport via ABC system
   ATP [cytoplasm] + H2O [cytoplasm] + L-proline [extracellular] => ADP [cytoplasm] + H+ [cytoplasm] + phosphate [cytoplasm] + L-proline [cytoplasm]
   Genes: PJDR2_RS08445

120. Putrescine-ABC transport, EC 3.6.3.31
   ATP [cytoplasm] + H2O [cytoplasm] + Putrescine [extracellular] => ADP [cytoplasm] + H+ [cytoplasm] + phosphate [cytoplasm] + Putrescine [cytoplasm]
   Genes: PJDR2_RS02140 and unknown gene and PJDR2_RS02135 and PJDR2_RS02145 and unknown gene and (PJDR2_RS01595 or PJDR2_RS14680 or PJDR2_RS02130) and unknown gene

121. beta-glucuronidase reaction product export R406
   R406 [cytoplasm] => R406 [extracellular]

122. R788 (Fostamatinib) transport in via proton symport
   H+ [extracellular] + R788 (Fostamatinib) [extracellular] => H+ [cytoplasm] + R788 (Fostamatinib) [cytoplasm]

123. salicin transport via PEP:Pyr PTS
   Phosphoenolpyruvate [cytoplasm] + Salicin [extracellular] => Pyruvate [cytoplasm] + Salicin 6-phosphate [cytoplasm]
   Genes: unknown gene and PJDR2_RS10280 and PJDR2_RS10280 and (PJDR2_RS10265 or PJDR2_RS31285 or PJDR2_RS19160) and PJDR2_RS10280

124. D sorbitol transport via PEPPyr PTS
   Phosphoenolpyruvate [cytoplasm] + D-glucitol [extracellular] => Pyruvate [cytoplasm] + D-Sorbitol 6-phosphate [cytoplasm]
   Genes: unknown genes and (PJDR2_RS19160 or PJDR2_RS31285 or PJDR2_RS10265)

125. L-serine reversible transport via proton symport
   H+ [extracellular] + L-serine [extracellular] <=> H+ [cytoplasm] + L-serine [cytoplasm]

126. Siroheme transport via ABC system
   ATP [cytoplasm] + H2O [cytoplasm] + Siroheme [extracellular] => ADP [cytoplasm] + H+ [cytoplasm] + phosphate [cytoplasm] + Siroheme [cytoplasm]

127. sulfate transport in via proton symport
   H+ [extracellular] + sulfate [extracellular] <=> H+ [cytoplasm] + sulfate [cytoplasm]
   Genes: PJDR2_RS02355

128. spermidine transport via ABC system, EC 3.6.3.31
   ATP [cytoplasm] + H2O [cytoplasm] + Spermidine [extracellular] => ADP [cytoplasm] + H+ [cytoplasm] + phosphate [cytoplasm] + Spermidine [cytoplasm]
   Genes: unknown gene and PJDR2_RS02140 and unknown gene and (PJDR2_RS01595 or PJDR2_RS02130 or PJDR2_RS14680) and unknown gene and PJDR2_RS02135 and PJDR2_RS02145

129. stachyose transport via ABC system (import)
   ATP [cytoplasm] + H2O [cytoplasm] + Stachyose [extracellular] => ADP [cytoplasm] + H+ [cytoplasm] + phosphate [cytoplasm] + Stachyose [cytoplasm]

130. succinate transport via proton symport
   H+ [extracellular] + Succinate [extracellular] <=> H+ [cytoplasm] + Succinate [cytoplasm]

131. sucrose transport via PEP:Pyr PTS, EC 2.7.1.69
   Phosphoenolpyruvate [cytoplasm] + Sucrose [extracellular] => Pyruvate [cytoplasm] + Sucrose 6-phosphate [cytoplasm]
   Genes: unknown genes and (PJDR2_RS19160 or PJDR2_RS31285 or PJDR2_RS10265)

132. sulfoacetate transport via ABC system
   ATP [cytoplasm] + H2O [cytoplasm] + sulfoacetate [extracellular] => ADP [cytoplasm] + H+ [cytoplasm] + phosphate [cytoplasm] + sulfoacetate [cytoplasm]
   Genes: (PJDR2_RS03920 or PJDR2_RS32785 or PJDR2_RS31095 or PJDR2_RS27455 or PJDR2_RS27460) and (PJDR2_RS03915 or PJDR2_RS31110 or PJDR2_RS24775) and (PJDR2_RS03935 or PJDR2_RS27440 or PJDR2_RS32790)

133. sulfate transport via ABC system, EC 3.6.3.25
   ATP [cytoplasm] + H2O [cytoplasm] + sulfate [extracellular] => ADP [cytoplasm] + H+ [cytoplasm] + phosphate [cytoplasm] + sulfate [cytoplasm]
   Genes: (PJDR2_RS24245 or PJDR2_RS06600) and (PJDR2_RS06590 or PJDR2_RS24235) and PJDR2_RS06595 and (PJDR2_RS06585 or PJDR2_RS24240)

134. taurine transport via ABC system, EC 3.6.3.36
   ATP [cytoplasm] + H2O [cytoplasm] + Taurine [extracellular] => ADP [cytoplasm] + H+ [cytoplasm] + phosphate [cytoplasm] + Taurine [cytoplasm]
   Genes: ((PJDR2_RS32785 or PJDR2_RS03920 or PJDR2_RS31095 or PJDR2_RS27455 or PJDR2_RS27460) and (PJDR2_RS27440 or PJDR2_RS32790 or PJDR2_RS03935) and (PJDR2_RS03915 or PJDR2_RS31110 or PJDR2_RS24775)) or PJDR2_RS08850

135. trehalose transport via PEP:Pyr PTS, EC 2.7.1.69
   Phosphoenolpyruvate [cytoplasm] + Trehalose [extracellular] => Pyruvate [cytoplasm] + alpha,alpha-Trehalose 6-phosphate [cytoplasm]
   Genes: unknown gene and (PJDR2_RS31285 or PJDR2_RS10265 or PJDR2_RS19160) and unknown genes

136. thiosulfate transport via ABC system, EC 3.6.3.25
   ATP [cytoplasm] + H2O [cytoplasm] + thiosulfate(2-) [extracellular] => ADP [cytoplasm] + H+ [cytoplasm] + phosphate [cytoplasm] + thiosulfate(2-) [cytoplasm]
   Genes: PJDR2_RS24245 or PJDR2_RS06600 or PJDR2_RS06595

137. uracil transport in via proton symport
   H+ [extracellular] + uracil [extracellular] => H+ [cytoplasm] + uracil [cytoplasm]
   Genes: PJDR2_RS05065

138. L-valine transport via ABC system
   ATP [cytoplasm] + H2O [cytoplasm] + L-valine [extracellular] => ADP [cytoplasm] + H+ [cytoplasm] + phosphate [cytoplasm] + L-valine [cytoplasm]
   Genes: PJDR2_RS18235 or PJDR2_RS18240 or PJDR2_RS18245

139. xanthine transport in via proton symport
   H+ [extracellular] + Xanthine [extracellular] => H+ [cytoplasm] + Xanthine [cytoplasm]
   Genes: PJDR2_RS20585 or PJDR2_RS05480

140. D-xylose transport via ABC system
   ATP [cytoplasm] + H2O [cytoplasm] + aldehydo-D-xylose [extracellular] => ADP [cytoplasm] + H+ [cytoplasm] + phosphate [cytoplasm] + aldehydo-D-xylose [cytoplasm]
   Genes: PJDR2_RS05045 and unknown genes

141. D-Xylose Reversible Transport
   aldehydo-D-xylose [extracellular] <=> aldehydo-D-xylose [cytoplasm]
   Genes: PJDR2_RS06995

142. Y+Lat2 Utilized Transport
   L-arginine [extracellular] + Ornithine [cytoplasm] <=> L-arginine [cytoplasm] + Ornithine [extracellular]
   Genes: PJDR2_RS15130

143. Major Facilitator(MFS) TCDB:2.A.1.14.6
   Chloride [extracellular] <=> Chloride [cytoplasm]
   Genes: PJDR2_RS13830 or PJDR2_RS17805

144. 7-Aminoclonazepam transport, reversible, hypothetical reaction
   7-Aminoclonazepam [extracellular] <=> 7-Aminoclonazepam [cytoplasm]

145. 7-Amino Nitrozepam transport, reversible, hypothetical reaction
   7-Amino Nitrozepam [extracellular] <=> 7-Amino Nitrozepam [cytoplasm]

146. Chloramphenicol transport, reversible, hypothetical reaction
   Chloramphenicol [extracellular] <=> Chloramphenicol [cytoplasm]

147. Clonazepam transport, reversible, hypothetical reaction
   Clonazepam [extracellular] <=> Clonazepam [cytoplasm]

148. Nitrosochloramphenicol transport, reversible, hypothetical reaction
   Nitrosochloramphenicol [extracellular] <=> Nitrosochloramphenicol [cytoplasm]

149. Nitrazepam transport, reversible, hypothetical reaction
   Nitrazepam, Benzalin, Neozepam [extracellular] <=> Nitrazepam, Benzalin, Neozepam [cytoplasm]

150. Copper transport via ABC system, EC 3.6.3.4
   ATP [cytoplasm] + Cu2+ [extracellular] + H2O [cytoplasm] => ADP [cytoplasm] + Cu2+ [cytoplasm] + H+ [cytoplasm] + phosphate [cytoplasm]
   Genes: PJDR2_RS16930 or PJDR2_RS14065 or PJDR2_RS05950

151. Copper export via ATPase, EC 3.6.3, 3.6.3.4
   ATP [cytoplasm] + Cu2+ [cytoplasm] + H2O [cytoplasm] => ADP [cytoplasm] + Cu2+ [extracellular] + H+ [cytoplasm] + phosphate [cytoplasm]
   Genes: PJDR2_RS14065 or PJDR2_RS16930 or PJDR2_RS05950

152. glucose/mannose:H+ permease
   D-Glutamate [extracellular] + H+ [cytoplasm] + D-Mannose [cytoplasm] <=> D-Glutamate [cytoplasm] + H+ [extracellular] + D-Mannose [extracellular]
   Genes: PJDR2_RS15370 or PJDR2_RS00625

153. D-mannose transport via PEP:Pyr PTS
   D-Mannose [extracellular] + Phosphoenolpyruvate [cytoplasm] => D-Mannose 6-phosphate [cytoplasm] + Pyruvate [cytoplasm]
   Genes: unknown genes and (PJDR2_RS19160 or PJDR2_RS31285 or PJDR2_RS10265)

154. D-mannose transport in via proton symport reversible
   H+ [extracellular] + D-Mannose [extracellular] <=> H+ [cytoplasm] + D-Mannose [cytoplasm]
   Genes: PJDR2_RS15370 or PJDR2_RS00625

155. L-lysine reversible transport via proton symport
   H+ [extracellular] + L-lysine [extracellular] <=> H+ [cytoplasm] + L-lysine [cytoplasm]
   Genes: PJDR2_RS14755

156. L-lysine transport out via proton antiport (cytoplasm to extracellular)
   H+ [extracellular] + L-lysine [cytoplasm] => H+ [cytoplasm] + L-lysine [extracellular]
   Genes: PJDR2_RS21095 or PJDR2_RS14135

157. magnesium transport via ABC system, EC 3.6.3.2
   ATP [cytoplasm] + H2O [cytoplasm] + magnesium [extracellular] => ADP [cytoplasm] + H+ [cytoplasm] + magnesium [cytoplasm] + phosphate [cytoplasm]

158. magnesium transport in/out via permease (no H+)
   magnesium [cytoplasm] <=> magnesium [extracellular]
   Genes: PJDR2_RS24140 or PJDR2_RS22965 or PJDR2_RS31765 or PJDR2_RS16875

159. D-ribose transport out via ABC system
   ATP [cytoplasm] + H2O [cytoplasm] + D-ribose [cytoplasm] => ADP [cytoplasm] + H+ [cytoplasm] + phosphate [cytoplasm] + D-ribose [extracellular]
   Genes: (PJDR2_RS12205 or PJDR2_RS05055 or PJDR2_RS26780 or PJDR2_RS20085) and (PJDR2_RS26785 or PJDR2_RS20075) and (PJDR2_RS26775 or PJDR2_RS20080 or PJDR2_RS12210) and PJDR2_RS20090

160. D-ribose transport via ABC system, EC 3.6.3.17
   ATP [cytoplasm] + H2O [cytoplasm] + D-ribose [extracellular] => ADP [cytoplasm] + H+ [cytoplasm] + phosphate [cytoplasm] + D-ribose [cytoplasm]
   Genes: PJDR2_RS20090 and (PJDR2_RS26775 or PJDR2_RS20080 or PJDR2_RS12210) and (PJDR2_RS20075 or PJDR2_RS26785) and (PJDR2_RS26780 or PJDR2_RS05055 or PJDR2_RS12205 or PJDR2_RS20085)